Lipid metabolism > glycerolipid biosynthesis > phosphatidylcholine > choline homeostasis > phosphocholine phosphatase
Triticum turgidum, MapMan bin assignment (PLAZA 5.0)

Identifier: 5.2.5.5.1
Parent bin: Lipid metabolism > glycerolipid biosynthesis > phosphatidylcholine > choline homeostasis

Genes assigned to this bin (7):
TRITD3Av1G140140, TRITD3Av1G186890, TRITD3Bv1G169760, TRITD3Bv1G169780, TRITD7Av1G037060, TRITD7Av1G250820, TRITD7Bv1G198780
